Organism: Phaeoacremonium minimum UCRPA7. Proteins placed by automatic annotation (unreviewed entries).

Sub-pathway: glycerone phosphate from glycerol (oxidative route)
Step 2 of 2: glycerone kinase (EC 2.7.1.29); triokinase (EC 2.7.1.28). Genes: UCRPA7_6890 (R8BDS1), UCRPA7_7089 (R8BE28), UCRPA7_1104 (R8BVL6)
  dihydroxyacetone + ATP = dihydroxyacetone phosphate + ADP + H(+) [RHEA:15773]
  D-glyceraldehyde + ATP = D-glyceraldehyde 3-phosphate + ADP + H(+) [RHEA:13941]

Pathway: glycerol fermentation (polyol metabolism) in Phaeoacremonium minimum UCRPA7.
